# Valine, leucine and isoleucine degradation - Thiocapsa bogorovii
KEGG pathway tbog00280
Organism: Thiocapsa bogorovii (Prokaryotes > Bacteria > other Gammaproteobacteria > Thiocapsa)
Genes are placed on KEGG's reference pathway by orthology. The organism may not use every step.
Class: Metabolism > Amino acid metabolism

Reactions:
  L-Leucine <=> 4-Methyl-2-oxopentanoate. L-Leucine + 2-Oxoglutarate <=> 4-Methyl-2-oxopentanoate + L-Glutamate (R01090, EC 2.6.1.42). Catalysed by branched-chain amino acid aminotransferase: LT988_10280.
  Enzyme N6-(dihydrolipoyl)lysine => Enzyme N6-(lipoyl)lysine. Enzyme N6-(dihydrolipoyl)lysine + NAD+ <=> Enzyme N6-(lipoyl)lysine + NADH + H+ (R07618, EC 1.8.1.4). Catalysed by dihydrolipoyl dehydrogenase: LT988_05285, LT988_13640, lpdA (LT988_22720).
  2-Methylbut-2-enoyl-CoA => (2S,3S)-3-Hydroxy-2-methylbutanoyl-CoA. (2S,3S)-3-Hydroxy-2-methylbutanoyl-CoA <=> 2-Methylbut-2-enoyl-CoA + H2O (R04204, EC 4.2.1.17). Catalysed by 3-hydroxyacyl-CoA dehydrogenase / enoyl-CoA hydratase / 3-hydroxybutyryl-CoA epimerase: LT988_04775.
  (2S,3S)-3-Hydroxy-2-methylbutanoyl-CoA <=> 2-Methylacetoacetyl-CoA. (2S,3S)-3-Hydroxy-2-methylbutanoyl-CoA + NAD+ <=> 2-Methylacetoacetyl-CoA + NADH + H+ (R04203, EC 1.1.1.35). Catalysed by 3-hydroxyacyl-CoA dehydrogenase / enoyl-CoA hydratase / 3-hydroxybutyryl-CoA epimerase: LT988_04775.
  Acetyl-CoA <=> Acetoacetyl-CoA. 2 Acetyl-CoA <=> CoA + Acetoacetyl-CoA (R00238, EC 2.3.1.9). Catalysed by acetyl-CoA C-acetyltransferase: LT988_04770, LT988_10560.
  2-Methylprop-2-enoyl-CoA => (S)-3-Hydroxyisobutyryl-CoA. 2-Methylprop-2-enoyl-CoA + H2O <=> (S)-3-Hydroxyisobutyryl-CoA (R04224, EC 4.2.1.17). Catalysed by 3-hydroxyacyl-CoA dehydrogenase / enoyl-CoA hydratase / 3-hydroxybutyryl-CoA epimerase: LT988_04775.
  (S)-3-Hydroxyisobutyrate <=> (S)-Methylmalonate semialdehyde. (S)-3-Hydroxyisobutyrate + NAD+ <=> (S)-Methylmalonate semialdehyde + NADH + H+ (R05066, EC 1.1.1.31). Catalysed by 3-hydroxyisobutyrate dehydrogenase: LT988_10730.
  3-Methylcrotonyl-CoA <=> 3-Hydroxyisovaleryl-CoA. 3-Hydroxyisovaleryl-CoA <=> 3-Methylcrotonyl-CoA + H2O (R04137, EC 4.2.1.17). Catalysed by 3-hydroxyacyl-CoA dehydrogenase / enoyl-CoA hydratase / 3-hydroxybutyryl-CoA epimerase: LT988_04775.
  L-Valine <=> 3-Methyl-2-oxobutanoic acid. L-Valine + 2-Oxoglutarate <=> 3-Methyl-2-oxobutanoic acid + L-Glutamate (R01214, EC 2.6.1.42). Catalysed by branched-chain amino acid aminotransferase: LT988_10280.
  L-Isoleucine <=> (S)-3-Methyl-2-oxopentanoic acid. L-Isoleucine + 2-Oxoglutarate <=> (S)-3-Methyl-2-oxopentanoic acid + L-Glutamate (R02199, EC 2.6.1.42). Catalysed by branched-chain amino acid aminotransferase: LT988_10280.
